RNA processing > RNA splicing > U6-associated LSm accessory ribonucleoprotein complex > LSm8 component
Ostreococcus lucimarinus, MapMan bin assignment (Mercator4 X4, Ensembl Plants 39)

Identifier: 16.4.3.8
Parent bin: RNA processing > RNA splicing > U6-associated LSm accessory ribonucleoprotein complex

Genes assigned to this bin (1):
- OSTLU_32889 (hypothetical protein)
